Organism: Ficus carica

Inferred computationally, by protein orthology, from the curated rice pathway; names of forms and residue numbers follow that pathway's proteins.

Steps (the source gives no order):

Reaction 1: Recruitment of DNA2 endonuclease
Inputs: Processive complex:Okazaki fragment:Flap:RPA heterotrimer + FCD_00013195
Outputs: Processive complex:Okazaki fragment:Flap:RPA heterotrimer:DNA2
Compartment: nucleoplasm
Where:
  Processive complex:Okazaki fragment:Flap:RPA heterotrimer = complex of Processive complex:Okazaki fragment:Flap, RPA-C
  Processive complex:Okazaki fragment:Flap = complex of Processive complex:Okazaki fragment, Flap
  Processive complex:Okazaki fragment = complex of Processive complex, Okazaki fragment
  Processive complex = complex of DNA polymerase delta tetramer, RNA primer:DNA primer:origin duplex:PCNA homotrimer
  DNA polymerase delta tetramer = complex of FCD_00017410, FCD_00017170, FCD_00030043, FCD_00016249
  RNA primer:DNA primer:origin duplex:PCNA homotrimer = complex of RNA primer:origin duplex:DNA primer, PCNA homotrimer
  RNA primer:origin duplex:DNA primer = complex of DNA primer, RNA primer:origin duplex:DNA polymerase alpha:primase complex
  RNA primer:origin duplex:DNA polymerase alpha:primase complex = complex of RNA primer, origin of replication, DNA polymerase alpha:primase
  DNA polymerase alpha:primase = complex of FCD_00006324, FCD_00002623, FCD_00013851, Ghost homologue of POLA4
  PCNA homotrimer = complex of 3 FCD_00015834
  RPA-C = complex of Ghost homologue of RPA3, Ghost homologue of RPA1C, Ghost homologue of RPA2C
  Processive complex:Okazaki fragment:Flap:RPA heterotrimer:DNA2 = complex of Processive complex:Okazaki fragment:Flap:RPA heterotrimer, FCD_00013195

Reaction 2: Removal of remaining Flap
Inputs: Processive complex:Okazaki fragment:Remaining flap
Outputs: Processive complex:nicked DNA from adjacent Okazaki fragments
Compartment: nucleoplasm
Catalysed by: FCD_00015016, 5'-flap endonuclease activity
Where:
  Processive complex:Okazaki fragment:Remaining flap = complex of Okazaki fragment, Remaining Flap, origin of replication, PCNA homotrimer, DNA polymerase delta tetramer
  Processive complex:nicked DNA from adjacent Okazaki fragments = complex of origin of replication, PCNA homotrimer, DNA polymerase delta tetramer, Okazaki fragment minus Flap

Reaction 3: Joining of adjacent Okazaki fragments
Inputs: Okazaki fragment
Outputs: ligated okazaki fragment
Compartment: nucleoplasm
Catalysed by: FCD_00001184, DNA ligase activity (EC 6.5.1)

Members (11): FCD_00001184, FCD_00002623, FCD_00006324, FCD_00013195, FCD_00013851, FCD_00015016, FCD_00015834, FCD_00016249, FCD_00017170, FCD_00017410, FCD_00030043

Pathway: Maturation
Plant Reactome R-FCR-9675782

Part of: Synthesis of DNA